L-proline degradation into L-glutamate in Woeseia oceani

Class: Amino-acid degradation. Proteins placed by automatic annotation (unreviewed entries).

Sub-pathway: L-glutamate from L-proline
Step 2 of 2: L-glutamate gamma-semialdehyde dehydrogenase (EC 1.2.1.88); proline dehydrogenase (EC 1.5.5.2). Genes: BA177_10615 (A0A193LGK7)
  L-glutamate 5-semialdehyde + NAD(+) + H2O = L-glutamate + NADH + 2 H(+) [RHEA:30235]
  L-proline + a quinone = (S)-1-pyrroline-5-carboxylate + a quinol + H(+) [RHEA:23784]
